A KEGG organism pathway
Organism: Ichthyobacterium seriolicida (Prokaryotes > Bacteria > Bacteroidota > Ichthyobacterium)
Projected from a reference pathway through KEGG orthologs, so not all of it need apply to this organism.
Only part of this genome's gene assignments is listed here.

Reactions:
D-Glucose 1-phosphate <=> alpha-D-Glucose 6-phosphate (R00959, EC 5.4.2.2). Catalysed by phosphoglucomutase: JBKA6_0544.

This pathway is Galactose metabolism - Ichthyobacterium seriolicida.
KEGG pathway ise00052
Class: Metabolism > Carbohydrate metabolism
